# Cutin, suberine and wax biosynthesis - Rhodococcus ruber
KEGG pathway rrz00073
Organism: Rhodococcus ruber (Prokaryotes > Bacteria > Actinomycetota > Rhodococcus)
The steps and any description are KEGG's general ones. This genome's genes are matched to them by orthology.
Class: Metabolism > Lipid metabolism

Reactions:
- Long-chain acyl-CoA + Primary alcohol => Wax ester. Long-chain acyl-CoA + Long-chain alcohol <=> CoA + Wax ester (R13459, EC 2.3.1.75). Catalysed by wax synthase / diacylglycerol O-acyltransferase: CS378_00645, CS378_00670, CS378_02085, CS378_02090, CS378_02540, CS378_04655, CS378_06695, CS378_12725, CS378_18025, CS378_21120, CS378_24795.
- Long-chain acyl-CoA => Long-chain alcohol. Long-chain acyl-CoA + 2 NADPH + 2 H+ <=> Long-chain alcohol + 2 NADP+ + CoA (R10104, EC 1.2.1.84). Catalysed by alcohol-forming fatty acyl-CoA reductase: CS378_07325.

Compounds on the reference map, across all species:
Hexadecanoic acid; Long-chain alcohol; Feruloyl-CoA; Long-chain aldehyde; (9Z)-Octadecenoic acid; Alkane; Ketone; Secondary alcohol; Wax ester; Long-chain acyl-CoA; Docosanoic acid; 10,16-Dihydroxyhexadecanoic acid; 16-Feruloyloxypalmitate; 16-Hydroxypalmitate; 9,10-Epoxystearate; 16-Oxopalmitate; Hexadecanedioate; 18-Hydroxyoleate; 18-Oxooleate; Octadec-9-ene-1,18-dioic-acid; 9,10-Epoxy-18-hydroxystearate; 9,10,18-Trihydroxystearate; 9,10-Dihydroxystearate; 22-Hydroxydocosanoate; 22-Oxodocosanoate; Docosanedioate; Diketone

Related pathways:
- Biosynthesis of unsaturated fatty acids
